Organism: Sousa chinensis. Proteins placed by automatic annotation (unreviewed entries).

Sub-pathway: hypotaurine from L-cysteine
Step 1 of 2: cysteine dioxygenase (EC 1.13.11.20). Genes: DBR06_SOUSAS1310087 (A0A484H0F3)
  L-cysteine + O2 = 3-sulfino-L-alanine + H(+) [RHEA:20441]

Pathway: taurine biosynthesis (organosulfur biosynthesis) in Sousa chinensis.
